Lycopene biosynthesis in Artemisia annua

Class: Carotenoid biosynthesis. Proteins placed by automatic annotation (unreviewed entries).

Member: 15-cis-phytoene desaturase (EC 1.3.5.5). Genes: CTI12_AA604110 (A0A2U1KH28), CTI12_AA141370 (A0A2U1PKA6)
  2 a plastoquinone + 15-cis-phytoene = 9,9',15-tri-cis-zeta-carotene + 2 a plastoquinol [RHEA:30287]
Member: 9,9'-di-cis-zeta-carotene desaturase (EC 1.3.5.6). Genes: CTI12_AA184140 (A0A2U1P794)
  9,9'-di-cis-zeta-carotene + 2 a quinone = 7,7',9,9'-tetra-cis-lycopene + 2 a quinol [RHEA:30955]
Member: prolycopene isomerase (EC 5.2.1.13). Genes: CTI12_AA473580 (A0A2U1LGN5)
  7,7',9,9'-tetra-cis-lycopene = all-trans-lycopene [RHEA:30971]
